A KEGG organism pathway
Organism: Alistipes putredinis (Prokaryotes > Bacteria > Bacteroidota > Alistipes)
Projected from a reference pathway through KEGG orthologs, so not all of it need apply to this organism.

[Reactions]
- Enzyme N6-(dihydrolipoyl)lysine <=> Enzyme N6-(lipoyl)lysine. Enzyme N6-(dihydrolipoyl)lysine + NAD+ <=> Enzyme N6-(lipoyl)lysine + NADH + H+ (R07618, EC 1.8.1.4). Catalysed by dihydrolipoyl dehydrogenase: L6V35_04595.
- 2-Oxoglutarate <=> Succinyl-CoA. 2 Reduced ferredoxin + Succinyl-CoA + CO2 + 2 H+ <=> 2 Oxidized ferredoxin + 2-Oxoglutarate + CoA (R01197, EC 1.2.7.3). Catalysed by 2-oxoglutarate ferredoxin oxidoreductase subunit delta: L6V35_08570.
- Succinate <=> Fumarate. Quinone + Succinate <=> Hydroquinone + Fumarate (R02164, EC 1.3.5.1). Catalysed by succinate dehydrogenase cytochrome b subunit: L6V35_05105.
- Oxaloacetate => Phosphoenolpyruvate. ATP + Oxaloacetate <=> ADP + Phosphoenolpyruvate + CO2 (R00341, EC 4.1.1.49). Catalysed by phosphoenolpyruvate carboxykinase (ATP): pckA (L6V35_05320).

Name of this pathway: Citrate cycle (TCA cycle) - Alistipes putredinis
KEGG pathway aput00020
Class: Metabolism > Carbohydrate metabolism
